D-Amino acid metabolism - Chlamydia trachomatis A2497
KEGG pathway cra00470
Organism: Chlamydia trachomatis A2497 (Prokaryotes > Bacteria > Chlamydiota > Chlamydia)
Projected from a reference pathway through KEGG orthologs, so not all of it need apply to this organism.
Class: Metabolism > Metabolism of other amino acids

Reactions:
D-Alanine => D-Alanyl-D-alanine. ATP + 2 D-Alanine <=> ADP + Orthophosphate + D-Alanyl-D-alanine (R01150, EC 6.3.2.4). Catalysed by D-alanine-D-alanine ligase: CTO_0832.
D-Glutamate => UDP-N-acetylmuramoyl-L-alanyl-D-glutamate. ATP + UDP-N-acetylmuramoyl-L-alanine + D-Glutamate <=> ADP + Orthophosphate + UDP-N-acetylmuramoyl-L-alanyl-D-glutamate (R02783, EC 6.3.2.9). Catalysed by UDP-N-acetylmuramoylalanine--D-glutamate ligase: CTO_0828.
LL-2,6-Diaminoheptanedioate <=> meso-2,6-Diaminoheptanedioate (R02735, EC 5.1.1.7). Catalysed by diaminopimelate epimerase: CTO_0470.

Compounds on the reference map, across all species:
Pyruvate; L-Glutamate; 2-Oxoglutarate; Oxaloacetate; Glycine; L-Alanine; L-Lysine; L-Aspartate; L-Arginine; L-Glutamine; L-Serine; L-Methionine; L-Ornithine; L-Phenylalanine; Acetaldehyde; L-Cysteine; D-Alanine; Putrescine; L-Histidine; L-Proline; Phenylpyruvate; L-Threonine; D-Glutamate; D-Aspartate; 5-Aminopentanoate; 2,5-Dioxopentanoate; D-Ornithine; N-Acetyl-L-glutamate; LL-2,6-Diaminoheptanedioate; meso-2,6-Diaminoheptanedioate; UDP-N-acetylmuramoyl-L-alanyl-D-glutamate; D-Lysine; D-Serine; D-Proline; D-Arginine; D-Cysteine; D-Glutamine; D-Threonine; D-Methionine; D-Alanyl-D-alanine; 5-Amino-2-oxopentanoic acid; Hydroxyproline; 4-Methylthio-2-oxobutanoic acid; Bacitracin; Cadaverine; D-Lombricine; 5-Oxo-D-proline; D-Phenylalanine; N-Phospho-D-lombricine; 6-Amino-2-oxohexanoate; 2-Amino-4-oxopentanoic acid; cis-4-Hydroxy-D-proline; 1-Pyrroline-2-carboxylate; 5-Guanidino-2-oxopentanoate; 5-D-Glutamyl-D-glutamyl-peptide; (2R,4S)-2,4-Diaminopentanoate; O-D-Alanyl-poly(ribitol phosphate); 1-Pyrroline-4-hydroxy-2-carboxylate; D-Alanyl-alanyl-poly(glycerolphosphate); (2R,5S)-2,5-Diaminohexanoate; N-Acetyl-D-phenylalanine; 2-Amino-5-oxohexanoate; Linatine; 2-Oxo-4-hydroxy-5-aminovalerate; Pyrrole-2-carboxylate; D-Histidine; Staphylopine; (2S)-2-Amino-4-{[(1R)-1-carboxy-2-(1H-imidazol-4-yl)ethyl]amino}butanoate; N-Acetyl-D-glutamate

Related pathways:
Glycolysis / Gluconeogenesis; Citrate cycle (TCA cycle); Alanine, aspartate and glutamate metabolism; Glycine, serine and threonine metabolism; Cysteine and methionine metabolism; Lysine biosynthesis; Lysine degradation; Arginine and proline metabolism; Peptidoglycan biosynthesis; Pyruvate metabolism
